AGORA2 Acinetobacter radioresistens WC A 157: Reactions with no subsystem
Organism: Acinetobacter radioresistens WC A 157
24 reactions and 14 genes.

1. ATP synthase (four protons for one ATP), periplasmatic (ATPS4pp)
   ADP [cytosol] + 4 H+ [periplasm] + phosphate [cytosol] -> ATP [cytosol] + H2O [cytosol] + 3 H+ [cytosol]

2. cytochrome oxidase bd (ubiquinol-8: 2 protons), periplasmatic (CYTBDpp)
   2 H+ [cytosol] + 0.5 O2 [cytosol] + Ubiquinol-8 [cytosol] -> H2O [cytosol] + 2 H+ [periplasm] + Ubiquinone-8 [cytosol]

3. FMNH2-dependent monooxygenase (FDMO), EC 1.14.14.5
   Reduced FMN + Isethionic acid + O2 -> FMN + glycolaldehyde + H2O + H+ + Sulfite  (cytosol)
   Genes: ACINWCA157_RS04250 or ssuD
   MetaNetX MNXR82815

4. FMNH2-dependent monooxygenase (methanesulfonate) (FDMO2), EC 1.14.14.34, 1.14.14.5, 1.14.14.
   Reduced FMN + methanesulfonate + O2 -> formaldehyde + FMN + H2O + H+ + Sulfite  (cytosol)
   Genes: ssuD or ACINWCA157_RS04250
   MetaNetX MNXR82816

5. FMNH2-dependent monooxygenase (ethanesulfonate) (FDMO3)
   ethanesulfonate + Reduced FMN + O2 -> Acetaldehyde + FMN + H2O + H+ + Sulfite  (cytosol)
   Genes: ACINWCA157_RS04250 or ssuD
   MetaNetX MNXR82817

6. FMNH2-dependent monooxygenase (butanesulfonate) (FDMO4), EC 1.14.14.5
   butanesulfonate + Reduced FMN + O2 -> Butanal + FMN + H2O + H+ + Sulfite  (cytosol)
   Genes: ACINWCA157_RS04250 or ssuD
   MetaNetX MNXR82818

7. FMN-dependent monooxygenase (hexanesulfonate) (FDMO5)
   Reduced FMN + hexanesulfonate + O2 -> FMN + H2O + H+ + hexanal + Sulfite  (cytosol)
   Genes: ACINWCA157_RS04250 or ssuD
   MetaNetX MNXR94327

8. FMNH2-dependent monooxygenase (sulfoacetate) (FDMO6)
   Reduced FMN + O2 + sulfoacetate -> FMN + glyoxylate + H2O + H+ + Sulfite  (cytosol)
   Genes: ssuD or ACINWCA157_RS04250
   MetaNetX MNXR82820

9. Fe2 NAD oxidoreductase (FE2DH)
   2 Fe2+ + H+ + NAD+ <-> 2 Fe3+ + NADH  (cytosol)
   Genes: ACINWCA157_RS13965 or ACINWCA157_RS14855
   MetaNetX MNXR7459

10. bio1
   0.0030965 10-Formyltetrahydrofolate + 0.0030965 2-Demethylmenaquinone 8 + 0.0030965 5-Methyltetrahydrofolate + 0.0030965 acyl carrier protein + 0.025011 Peptidoglycan polymer (n subunits) + 0.0030965 Adenosylcobalamin + 0.42793 L-alanine + 0.0030965 S-Adenosyl-L-methionine + 0.2467 L-arginine + 0.20083 L-asparagine + 0.20083 L-aspartate + 40.1102 ATP + 0.0030965 calcium(2+) + 0.0030965 Chloride + 0.010648 cardiolipin (tetraoctadecanoyl, n-C18:0) + 0.010648 cardiolipin (14-methyl-hexadecanoyl, anteiso-C17) + 0.010648 cardiolipin (15-methyl-hexadecanoyl, iso-C17) + 0.0030965 CoA + 0.0030965 Co2+ + 0.025011 core oligosaccharide lipid A + 0.084104 CTP + 0.0030965 Cu2+ + 0.076147 L-cysteine + 0.018682 dATP + 0.013362 dCTP + 0.013362 dGTP + DNA replication + 0.02504 dTDP-L-rhamnose + 0.018682 dTTP + 0.0030965 FAD + 0.0030965 Fe2+ + 0.0030965 Fe3+ + 0.21909 L-glutamine + 0.21909 L-glutamate + 0.50987 Glycine + 0.0030965 Reduced glutathione + 0.13541 GTP + 35.5403 H2O + 0.079264 L-histidine + 0.2418 L-isoleucine + 0.0030965 potassium + 0.02504 KDO(2)-lipid IV(A) with laurate + 0.37539 L-leucine + 0.28544 L-lysine + 0.1278 L-methionine + 0.0030965 magnesium + 0.0030965 Mn2+ + 0.0030965 Menaquinone 8 + 0.0030965 NAD+ + 0.0030965 NADP+ + 0.010648 phosphatidylethanolamine (dioctadecanoyl, n-C18:0) + 0.010648 Phosphatidylethanolamine (14-methyl-hexadecanoyl, anteiso-C17) + 0.010648 Phosphatidylethanolamine (15-methyl-hexadecanoyl, iso-C17) + 0.010648 Phosphatidylglycerol (dioctadecanoyl, n-C18:0) + 0.010648 Phosphatidylglycerol (14-methyl-hexadecanoyl, anteiso-C17) + 0.010648 Phosphatidylglycerol (15-methyl-hexadecanoyl, iso-C17) + 0.15452 L-phenylalanine + 0.0030965 Protoheme + 0.18435 L-proline + Protein biosynthesis + 0.0030965 Putrescine + 0.0030965 Pyridoxal 5-phosphate + 0.0030965 Ubiquinone-8 + 0.0030965 Riboflavin + RNA transcription + 0.17946 L-serine + 0.0030965 Siroheme + 0.0030965 sulfate + 0.0030965 Spermidine + 0.0030965 5,6,7,8-Tetrahydrofolate + 0.0030965 Thiamine diphosphate + 0.21107 L-threonine + 0.047202 L-tryptophan + 0.12068 L-tyrosine + 0.025011 Undecaprenyl diphosphate + 0.090832 UTP + 0.35223 L-valine + 0.0030965 Zinc -> 0.025011 Peptidoglycan polymer (n-1 subunits) + 40 ADP + 0.0030965 apoprotein + Produced biomass + 0.0030965 Cobinamide + 0.0030965 5,6-Dimethylbenzimidazole + 40 H+ + 39.9969 phosphate + 0.48461 Diphosphate  (cytosol)

11. flavin reductase (NAD) (FLVRx), EC 1.5.1.36, 1.5.1.41
   H+ + NADH + Riboflavin -> NAD+ + Reduced riboflavin  (cytosol)
   Genes: ACINWCA157_RS04645
   MetaNetX MNXR82867

12. ferredoxin oxidoreductase (FRDOr), EC 1.18.1.2
   Reduced ferredoxin + NADP+ <-> Oxidized ferredoxin + H+ + NADPH  (cytosol)
   Genes: ACINWCA157_RS08160 or WP_005406562.1 or DOM24_RS08955 or ACINWCA157_RS06105
   MetaNetX MNXR2293

13. hydrogenase (ubiquinone-8: 2 protons), periplasmatic (HYD1pp)
   Hydrogen [cytosol] + 2 H+ [cytosol] + Ubiquinone-8 [cytosol] -> 2 H+ [periplasm] + Ubiquinol-8 [cytosol]

14. NADH dehydrogenase (ubiquinone-8 ) (NADH5), EC 1.6.5.3
   H+ + NADH + Ubiquinone-8 -> NAD+ + Ubiquinol-8  (cytosol)
   Genes: WP_005406039.1 or ACINWCA157_RS05140
   MetaNetX MNXR83430

15. NADH dehydrogenase (ubiquinone-8 & 3.5 protons), periplasmatic (NADH6pp)
   4.5 H+ [cytosol] + NADH [cytosol] + Ubiquinone-8 [cytosol] -> 3.5 H+ [periplasm] + NAD+ [cytosol] + Ubiquinol-8 [cytosol]

16. NADH dehydrogenase (demethylmenaquinone-8 & 2.8 protons), periplasmatic (NADH8pp)
   2-Demethylmenaquinone 8 [cytosol] + 3.8 H+ [cytosol] + NADH [cytosol] -> 2-Demethylmenaquinol 8 [cytosol] + 2.8 H+ [periplasm] + NAD+ [cytosol]

17. NADH dehydrogenase (demethylmenaquinone-8 & 0 protons) (NADH9), EC 1.6.5.3
   2-Demethylmenaquinone 8 + H+ + NADH -> 2-Demethylmenaquinol 8 + NAD+  (cytosol)
   Genes: ACINWCA157_RS05140 or WP_005406039.1
   MetaNetX MNXR26765

18. nitrite Reductase (NADH) (NTRIR2x), EC 1.7.1.15
   5 H+ + 3 NADH + Nitrite -> 2 H2O + 3 NAD+ + Ammonium  (cytosol)
   Genes: 903900.3.2828_49.peg or 903900.3.2829_49.peg
   MetaNetX MNXR83471

19. Nitrite reductase (NADP) (NTRIR2y), EC 1.7.1.4
   5 H+ + 3 NADPH + Nitrite -> 2 H2O + 3 NADP+ + Ammonium  (cytosol)
   Genes: 903900.3.2828_49.peg or 903900.3.2829_49.peg
   MetaNetX MNXR83472

20. sn-glycerol 3-phosphate:quinone oxidoreductase (SNG3PQOR)
   Glycerol 3-phosphate + Chinone <-> Dihydroxyacetone phosphate + Hydroquinone  (cytosol)
   Genes: WP_005405515.1

21. Cytochrome oxidase, proton pump (Menaquinol), periplasmatic (CYOmqpp)
   4 H+ [cytosol] + Menaquinol 8 [cytosol] + 0.5 O2 [cytosol] -> H2O [cytosol] + 4 H+ [periplasm] + Menaquinone 8 [cytosol]

22. NADH dehydrogenase (menaquinone-8 & 0 protons) (NADH10), EC 1.6.5.3
   H+ + Menaquinone 8 + NADH -> Menaquinol 8 + NAD+  (cytosol)
   Genes: ACINWCA157_RS05140 or WP_005406039.1
   MetaNetX MNXR83428

23. cytochrome oxidase bd (menaquinol-8: 2 protons), periplasmatic (CYTBD2pp)
   2 H+ [cytosol] + Menaquinol 8 [cytosol] + 0.5 O2 [cytosol] -> H2O [cytosol] + 2 H+ [periplasm] + Menaquinone 8 [cytosol]

24. NADH dehydrogenase (menaquinone-8 & 2 protons), periplasmatic (NADH7pp)
   3 H+ [cytosol] + Menaquinone 8 [cytosol] + NADH [cytosol] -> 2 H+ [periplasm] + Menaquinol 8 [cytosol] + NAD+ [cytosol]

Genes: ACINWCA157_RS04250, ssuD, ACINWCA157_RS13965, ACINWCA157_RS14855, ACINWCA157_RS04645, ACINWCA157_RS08160, WP_005406562.1, DOM24_RS08955, ACINWCA157_RS06105, ACINWCA157_RS05140, WP_005406039.1, 903900.3.2828_49.peg, 903900.3.2829_49.peg, WP_005405515.1